Retinol metabolism in Homo sapiens (part 3 of 3)
Subsystem of ecHumanGEM_batch (ecModels, model), a genome-scale metabolic model of Homo sapiens. It holds 599 reactions and 128 genes.

361. (reversible) (No1) (HMR_6670_REVNo1)
   1.1067e-06 prot_Q9BPX1 + pmet_HMR_6670_REV -> 4-oxo-9-cis-retinoate + H+ + NADPH  (cytosol)
   Genes: HSD17B14

362. (reversible) (No2) (HMR_6670_REVNo2)
   1.1067e-06 prot_Q9H2F3 + pmet_HMR_6670_REV -> 4-oxo-9-cis-retinoate + H+ + NADPH  (cytosol)
   Genes: HSD3B7

363. (reversible) (No3) (HMR_6670_REVNo3)
   1.1067e-06 prot_Q13268 + pmet_HMR_6670_REV -> 4-oxo-9-cis-retinoate + H+ + NADPH  (cytosol)
   Genes: DHRS2

364. (reversible) (No4) (HMR_6670_REVNo4)
   1.1067e-06 prot_Q9BUP3 + pmet_HMR_6670_REV -> 4-oxo-9-cis-retinoate + H+ + NADPH  (cytosol)
   Genes: HTATIP2

365. (reversible) (No5) (HMR_6670_REVNo5)
   0.00092593 prot_Q8IZV5 + pmet_HMR_6670_REV -> 4-oxo-9-cis-retinoate + H+ + NADPH  (cytosol)
   Genes: RDH10

366. (reversible) (No6) (HMR_6670_REVNo6)
   1.1067e-06 prot_Q5I0G3 + pmet_HMR_6670_REV -> 4-oxo-9-cis-retinoate + H+ + NADPH  (cytosol)
   Genes: MDH1B

367. (reversible) (No7) (HMR_6670_REVNo7)
   1.1067e-06 prot_Q96NR8 + pmet_HMR_6670_REV -> 4-oxo-9-cis-retinoate + H+ + NADPH  (cytosol)
   Genes: RDH12

368. (reversible) (No8) (HMR_6670_REVNo8)
   1.1067e-06 prot_Q8N4T8 + pmet_HMR_6670_REV -> 4-oxo-9-cis-retinoate + H+ + NADPH  (cytosol)
   Genes: CBR4

369. (reversible) (No9) (HMR_6670_REVNo9)
   1.1067e-06 prot_Q13363 + pmet_HMR_6670_REV -> 4-oxo-9-cis-retinoate + H+ + NADPH  (cytosol)
   Genes: CTBP1

370. (reversible) (No10) (HMR_6670_REVNo10)
   1.1067e-06 prot_Q8NBN7 + pmet_HMR_6670_REV -> 4-oxo-9-cis-retinoate + H+ + NADPH  (cytosol)
   Genes: RDH13

371. (reversible) (No11) (HMR_6670_REVNo11)
   1.1067e-06 prot_Q9BUT1 + pmet_HMR_6670_REV -> 4-oxo-9-cis-retinoate + H+ + NADPH  (cytosol)
   Genes: BDH2

372. (reversible) (No12) (HMR_6670_REVNo12)
   1.1067e-06 prot_Q7Z5J1 + pmet_HMR_6670_REV -> 4-oxo-9-cis-retinoate + H+ + NADPH  (cytosol)
   Genes: HSD11B1L

373. (reversible) (No13) (HMR_6670_REVNo13)
   1.1067e-06 prot_Q8NEX9 + pmet_HMR_6670_REV -> 4-oxo-9-cis-retinoate + H+ + NADPH  (cytosol)
   Genes: SDR9C7

374. (reversible) (No14) (HMR_6670_REVNo14)
   0.013889 prot_Q8N3Y7 + pmet_HMR_6670_REV -> 4-oxo-9-cis-retinoate + H+ + NADPH  (cytosol)
   Genes: SDR16C5

375. (reversible) (No15) (HMR_6670_REVNo15)
   1.1067e-06 prot_P80365 + pmet_HMR_6670_REV -> 4-oxo-9-cis-retinoate + H+ + NADPH  (cytosol)
   Genes: HSD11B2

376. (reversible) (No16) (HMR_6670_REVNo16)
   1.1067e-06 prot_A6NKP2 + pmet_HMR_6670_REV -> 4-oxo-9-cis-retinoate + H+ + NADPH  (cytosol)
   Genes: SDR42E2

377. (reversible) (No17) (HMR_6670_REVNo17)
   1.1067e-06 prot_Q8WUS8 + pmet_HMR_6670_REV -> 4-oxo-9-cis-retinoate + H+ + NADPH  (cytosol)
   Genes: SDR42E1

378. (reversible) (No18) (HMR_6670_REVNo18)
   1.1067e-06 prot_Q9NZC7 + pmet_HMR_6670_REV -> 4-oxo-9-cis-retinoate + H+ + NADPH  (cytosol)
   Genes: WWOX

379. (reversible) (No19) (HMR_6670_REVNo19)
   0.00018275 prot_Q04828 + pmet_HMR_6670_REV -> 4-oxo-9-cis-retinoate + H+ + NADPH  (cytosol)
   Genes: AKR1C1

380. (reversible) (No20) (HMR_6670_REVNo20)
   3.858e-09 prot_P11766 + pmet_HMR_6670_REV -> 4-oxo-9-cis-retinoate + H+ + NADPH  (cytosol)
   Genes: ADH5

381. (reversible) (No21) (HMR_6670_REVNo21)
   1.1067e-06 prot_O60218 + pmet_HMR_6670_REV -> 4-oxo-9-cis-retinoate + H+ + NADPH  (cytosol)
   Genes: AKR1B10

382. (reversible) (No22) (HMR_6670_REVNo22)
   4.7893e-05 prot_Q8NBQ5 + pmet_HMR_6670_REV -> 4-oxo-9-cis-retinoate + H+ + NADPH  (cytosol)
   Genes: HSD17B11

383. (reversible) (No23) (HMR_6670_REVNo23)
   1.1067e-06 prot_P17516 + pmet_HMR_6670_REV -> 4-oxo-9-cis-retinoate + H+ + NADPH  (cytosol)
   Genes: AKR1C4

384. (reversible) (No24) (HMR_6670_REVNo24)
   4.7893e-05 prot_Q92506 + pmet_HMR_6670_REV -> 4-oxo-9-cis-retinoate + H+ + NADPH  (cytosol)
   Genes: HSD17B8

385. (reversible) (No25) (HMR_6670_REVNo25)
   4.7893e-05 prot_C9JRZ8 + pmet_HMR_6670_REV -> 4-oxo-9-cis-retinoate + H+ + NADPH  (cytosol)
   Genes: AKR1B15

386. (reversible) (No26) (HMR_6670_REVNo26)
   1.1067e-06 prot_Q9HBH5 + pmet_HMR_6670_REV -> 4-oxo-9-cis-retinoate + H+ + NADPH  (cytosol)
   Genes: RDH14

387. (No2) (HMR_6670No2)
   1.5518e-06 prot_Q9H2F3 + pmet_HMR_6670 -> 9-cis-4-oxo-13,14-dihydro-retinoate + NADP+  (cytosol)
   Genes: HSD3B7

388. (No3) (HMR_6670No3)
   1.5518e-06 prot_Q13268 + pmet_HMR_6670 -> 9-cis-4-oxo-13,14-dihydro-retinoate + NADP+  (cytosol)
   Genes: DHRS2

389. (No4) (HMR_6670No4)
   1.5518e-06 prot_Q9BUP3 + pmet_HMR_6670 -> 9-cis-4-oxo-13,14-dihydro-retinoate + NADP+  (cytosol)
   Genes: HTATIP2

390. (No5) (HMR_6670No5)
   0.00092593 prot_Q8IZV5 + pmet_HMR_6670 -> 9-cis-4-oxo-13,14-dihydro-retinoate + NADP+  (cytosol)
   Genes: RDH10

391. (No6) (HMR_6670No6)
   1.5518e-06 prot_Q5I0G3 + pmet_HMR_6670 -> 9-cis-4-oxo-13,14-dihydro-retinoate + NADP+  (cytosol)
   Genes: MDH1B

392. (No7) (HMR_6670No7)
   1.5518e-06 prot_Q96NR8 + pmet_HMR_6670 -> 9-cis-4-oxo-13,14-dihydro-retinoate + NADP+  (cytosol)
   Genes: RDH12

393. (No8) (HMR_6670No8)
   1.5518e-06 prot_Q8N4T8 + pmet_HMR_6670 -> 9-cis-4-oxo-13,14-dihydro-retinoate + NADP+  (cytosol)
   Genes: CBR4

394. (No9) (HMR_6670No9)
   1.5518e-06 prot_Q13363 + pmet_HMR_6670 -> 9-cis-4-oxo-13,14-dihydro-retinoate + NADP+  (cytosol)
   Genes: CTBP1

395. (No10) (HMR_6670No10)
   1.5518e-06 prot_Q8NBN7 + pmet_HMR_6670 -> 9-cis-4-oxo-13,14-dihydro-retinoate + NADP+  (cytosol)
   Genes: RDH13

396. (No11) (HMR_6670No11)
   1.5518e-06 prot_Q9BUT1 + pmet_HMR_6670 -> 9-cis-4-oxo-13,14-dihydro-retinoate + NADP+  (cytosol)
   Genes: BDH2

397. (No12) (HMR_6670No12)
   1.5518e-06 prot_Q7Z5J1 + pmet_HMR_6670 -> 9-cis-4-oxo-13,14-dihydro-retinoate + NADP+  (cytosol)
   Genes: HSD11B1L

398. (No13) (HMR_6670No13)
   1.5518e-06 prot_Q8NEX9 + pmet_HMR_6670 -> 9-cis-4-oxo-13,14-dihydro-retinoate + NADP+  (cytosol)
   Genes: SDR9C7

399. (No14) (HMR_6670No14)
   0.013889 prot_Q8N3Y7 + pmet_HMR_6670 -> 9-cis-4-oxo-13,14-dihydro-retinoate + NADP+  (cytosol)
   Genes: SDR16C5

400. (No15) (HMR_6670No15)
   1.5518e-06 prot_P80365 + pmet_HMR_6670 -> 9-cis-4-oxo-13,14-dihydro-retinoate + NADP+  (cytosol)
   Genes: HSD11B2

401. (No16) (HMR_6670No16)
   1.5518e-06 prot_A6NKP2 + pmet_HMR_6670 -> 9-cis-4-oxo-13,14-dihydro-retinoate + NADP+  (cytosol)
   Genes: SDR42E2

402. (No17) (HMR_6670No17)
   1.5518e-06 prot_Q8WUS8 + pmet_HMR_6670 -> 9-cis-4-oxo-13,14-dihydro-retinoate + NADP+  (cytosol)
   Genes: SDR42E1

403. (No18) (HMR_6670No18)
   1.5518e-06 prot_Q9NZC7 + pmet_HMR_6670 -> 9-cis-4-oxo-13,14-dihydro-retinoate + NADP+  (cytosol)
   Genes: WWOX

404. (No19) (HMR_6670No19)
   0.00019425 prot_Q04828 + pmet_HMR_6670 -> 9-cis-4-oxo-13,14-dihydro-retinoate + NADP+  (cytosol)
   Genes: AKR1C1

405. (No20) (HMR_6670No20)
   3.858e-09 prot_P11766 + pmet_HMR_6670 -> 9-cis-4-oxo-13,14-dihydro-retinoate + NADP+  (cytosol)
   Genes: ADH5

406. (No21) (HMR_6670No21)
   1.5518e-06 prot_O60218 + pmet_HMR_6670 -> 9-cis-4-oxo-13,14-dihydro-retinoate + NADP+  (cytosol)
   Genes: AKR1B10

407. (No22) (HMR_6670No22)
   4.7893e-05 prot_Q8NBQ5 + pmet_HMR_6670 -> 9-cis-4-oxo-13,14-dihydro-retinoate + NADP+  (cytosol)
   Genes: HSD17B11

408. (No23) (HMR_6670No23)
   0.0036075 prot_P17516 + pmet_HMR_6670 -> 9-cis-4-oxo-13,14-dihydro-retinoate + NADP+  (cytosol)
   Genes: AKR1C4

409. (No24) (HMR_6670No24)
   4.7893e-05 prot_Q92506 + pmet_HMR_6670 -> 9-cis-4-oxo-13,14-dihydro-retinoate + NADP+  (cytosol)
   Genes: HSD17B8

410. (No25) (HMR_6670No25)
   4.7893e-05 prot_C9JRZ8 + pmet_HMR_6670 -> 9-cis-4-oxo-13,14-dihydro-retinoate + NADP+  (cytosol)
   Genes: AKR1B15

411. (No26) (HMR_6670No26)
   1.5518e-06 prot_Q9HBH5 + pmet_HMR_6670 -> 9-cis-4-oxo-13,14-dihydro-retinoate + NADP+  (cytosol)
   Genes: RDH14

412. (arm) (arm_HMR_6666)
   9-cis-retinoate + UDP-glucuronate -> pmet_HMR_6666  (cytosol)
   Genes: UGT2B10 or UGT2A3 or UGT2B28 or UGT3A1 or UGT2B4 or UGT1A6 or UGT3A2 or UGT2B7 or UGT2A1 or UGT2B15 or UGT2B17 or UGT2B11 or UGT1A5 or UGT1A9 or UGT1A1 or ENSG00000242366 or UGT1A10 or UGT1A3 or UGT1A7 or UGT1A4

413. (No1) (HMR_6666No1)
   5.0875e-08 prot_P36537 + pmet_HMR_6666 -> 9-cis-retinoyl-beta-D-glucuronide + UDP  (cytosol)
   Genes: UGT2B10

414. (No2) (HMR_6666No2)
   5.0875e-08 prot_Q6UWM9 + pmet_HMR_6666 -> 9-cis-retinoyl-beta-D-glucuronide + UDP  (cytosol)
   Genes: UGT2A3

415. (No3) (HMR_6666No3)
   5.0875e-08 prot_Q9BY64 + pmet_HMR_6666 -> 9-cis-retinoyl-beta-D-glucuronide + UDP  (cytosol)
   Genes: UGT2B28

416. (No4) (HMR_6666No4)
   5.0875e-08 prot_Q6NUS8 + pmet_HMR_6666 -> 9-cis-retinoyl-beta-D-glucuronide + UDP  (cytosol)
   Genes: UGT3A1

417. (No5) (HMR_6666No5)
   5.0875e-08 prot_P06133 + pmet_HMR_6666 -> 9-cis-retinoyl-beta-D-glucuronide + UDP  (cytosol)
   Genes: UGT2B4

418. (No6) (HMR_6666No6)
   5.0875e-08 prot_P19224 + pmet_HMR_6666 -> 9-cis-retinoyl-beta-D-glucuronide + UDP  (cytosol)
   Genes: UGT1A6

419. (No7) (HMR_6666No7)
   5.0875e-08 prot_Q3SY77 + pmet_HMR_6666 -> 9-cis-retinoyl-beta-D-glucuronide + UDP  (cytosol)
   Genes: UGT3A2

420. (No8) (HMR_6666No8)
   5.0875e-08 prot_P16662 + pmet_HMR_6666 -> 9-cis-retinoyl-beta-D-glucuronide + UDP  (cytosol)
   Genes: UGT2B7

421. (No9) (HMR_6666No9)
   5.0875e-08 prot_Q9Y4X1 + pmet_HMR_6666 -> 9-cis-retinoyl-beta-D-glucuronide + UDP  (cytosol)
   Genes: UGT2A1

422. (No10) (HMR_6666No10)
   5.0875e-08 prot_P54855 + pmet_HMR_6666 -> 9-cis-retinoyl-beta-D-glucuronide + UDP  (cytosol)
   Genes: UGT2B15

423. (No11) (HMR_6666No11)
   5.0875e-08 prot_O75795 + pmet_HMR_6666 -> 9-cis-retinoyl-beta-D-glucuronide + UDP  (cytosol)
   Genes: UGT2B17

424. (No12) (HMR_6666No12)
   5.0875e-08 prot_O75310 + pmet_HMR_6666 -> 9-cis-retinoyl-beta-D-glucuronide + UDP  (cytosol)
   Genes: UGT2B11

425. (No13) (HMR_6666No13)
   5.0875e-08 prot_P35504 + pmet_HMR_6666 -> 9-cis-retinoyl-beta-D-glucuronide + UDP  (cytosol)
   Genes: UGT1A5

426. (No14) (HMR_6666No14)
   5.0875e-08 prot_O60656 + pmet_HMR_6666 -> 9-cis-retinoyl-beta-D-glucuronide + UDP  (cytosol)
   Genes: UGT1A9

427. (No15) (HMR_6666No15)
   5.0875e-08 prot_P22309 + pmet_HMR_6666 -> 9-cis-retinoyl-beta-D-glucuronide + UDP  (cytosol)
   Genes: UGT1A1

428. (No16) (HMR_6666No16)
   5.0875e-08 prot_Q9HAW9 + pmet_HMR_6666 -> 9-cis-retinoyl-beta-D-glucuronide + UDP  (cytosol)
   Genes: ENSG00000242366

429. (No17) (HMR_6666No17)
   5.0875e-08 prot_Q9HAW8 + pmet_HMR_6666 -> 9-cis-retinoyl-beta-D-glucuronide + UDP  (cytosol)
   Genes: UGT1A10

430. (No18) (HMR_6666No18)
   5.0875e-08 prot_P35503 + pmet_HMR_6666 -> 9-cis-retinoyl-beta-D-glucuronide + UDP  (cytosol)
   Genes: UGT1A3

431. (No19) (HMR_6666No19)
   5.0875e-08 prot_Q9HAW7 + pmet_HMR_6666 -> 9-cis-retinoyl-beta-D-glucuronide + UDP  (cytosol)
   Genes: UGT1A7

432. (No20) (HMR_6666No20)
   5.0875e-08 prot_P22310 + pmet_HMR_6666 -> 9-cis-retinoyl-beta-D-glucuronide + UDP  (cytosol)
   Genes: UGT1A4

433. (reversible) (No2) (HMR_6668_REVNo2)
   5.0875e-08 prot_Q6UWM9 + pmet_HMR_6668_REV -> 4-oxo-9-cis-retinoate + UDP-glucuronate  (cytosol)
   Genes: UGT2A3

434. (reversible) (No3) (HMR_6668_REVNo3)
   5.0875e-08 prot_Q9BY64 + pmet_HMR_6668_REV -> 4-oxo-9-cis-retinoate + UDP-glucuronate  (cytosol)
   Genes: UGT2B28

435. (reversible) (No4) (HMR_6668_REVNo4)
   5.0875e-08 prot_Q6NUS8 + pmet_HMR_6668_REV -> 4-oxo-9-cis-retinoate + UDP-glucuronate  (cytosol)
   Genes: UGT3A1

436. (reversible) (No5) (HMR_6668_REVNo5)
   5.0875e-08 prot_P06133 + pmet_HMR_6668_REV -> 4-oxo-9-cis-retinoate + UDP-glucuronate  (cytosol)
   Genes: UGT2B4

437. (reversible) (No6) (HMR_6668_REVNo6)
   5.0875e-08 prot_P19224 + pmet_HMR_6668_REV -> 4-oxo-9-cis-retinoate + UDP-glucuronate  (cytosol)
   Genes: UGT1A6

438. (reversible) (No7) (HMR_6668_REVNo7)
   5.0875e-08 prot_Q3SY77 + pmet_HMR_6668_REV -> 4-oxo-9-cis-retinoate + UDP-glucuronate  (cytosol)
   Genes: UGT3A2

439. (reversible) (No8) (HMR_6668_REVNo8)
   5.0875e-08 prot_P16662 + pmet_HMR_6668_REV -> 4-oxo-9-cis-retinoate + UDP-glucuronate  (cytosol)
   Genes: UGT2B7

440. (reversible) (No9) (HMR_6668_REVNo9)
   5.0875e-08 prot_Q9Y4X1 + pmet_HMR_6668_REV -> 4-oxo-9-cis-retinoate + UDP-glucuronate  (cytosol)
   Genes: UGT2A1

441. (reversible) (No10) (HMR_6668_REVNo10)
   5.0875e-08 prot_P54855 + pmet_HMR_6668_REV -> 4-oxo-9-cis-retinoate + UDP-glucuronate  (cytosol)
   Genes: UGT2B15

442. (reversible) (No11) (HMR_6668_REVNo11)
   5.0875e-08 prot_O75795 + pmet_HMR_6668_REV -> 4-oxo-9-cis-retinoate + UDP-glucuronate  (cytosol)
   Genes: UGT2B17

443. (reversible) (No12) (HMR_6668_REVNo12)
   5.0875e-08 prot_O75310 + pmet_HMR_6668_REV -> 4-oxo-9-cis-retinoate + UDP-glucuronate  (cytosol)
   Genes: UGT2B11

444. (reversible) (No13) (HMR_6668_REVNo13)
   5.0875e-08 prot_P35504 + pmet_HMR_6668_REV -> 4-oxo-9-cis-retinoate + UDP-glucuronate  (cytosol)
   Genes: UGT1A5

445. (reversible) (No14) (HMR_6668_REVNo14)
   5.0875e-08 prot_O60656 + pmet_HMR_6668_REV -> 4-oxo-9-cis-retinoate + UDP-glucuronate  (cytosol)
   Genes: UGT1A9

446. (reversible) (No15) (HMR_6668_REVNo15)
   5.0875e-08 prot_P22309 + pmet_HMR_6668_REV -> 4-oxo-9-cis-retinoate + UDP-glucuronate  (cytosol)
   Genes: UGT1A1

447. (reversible) (No16) (HMR_6668_REVNo16)
   5.0875e-08 prot_Q9HAW9 + pmet_HMR_6668_REV -> 4-oxo-9-cis-retinoate + UDP-glucuronate  (cytosol)
   Genes: ENSG00000242366

448. (reversible) (No17) (HMR_6668_REVNo17)
   5.0875e-08 prot_Q9HAW8 + pmet_HMR_6668_REV -> 4-oxo-9-cis-retinoate + UDP-glucuronate  (cytosol)
   Genes: UGT1A10

449. (reversible) (No18) (HMR_6668_REVNo18)
   5.0875e-08 prot_P35503 + pmet_HMR_6668_REV -> 4-oxo-9-cis-retinoate + UDP-glucuronate  (cytosol)
   Genes: UGT1A3

450. (reversible) (No19) (HMR_6668_REVNo19)
   5.0875e-08 prot_Q9HAW7 + pmet_HMR_6668_REV -> 4-oxo-9-cis-retinoate + UDP-glucuronate  (cytosol)
   Genes: UGT1A7

451. (reversible) (No20) (HMR_6668_REVNo20)
   5.0875e-08 prot_P22310 + pmet_HMR_6668_REV -> 4-oxo-9-cis-retinoate + UDP-glucuronate  (cytosol)
   Genes: UGT1A4

452. (No2) (HMR_6668No2)
   5.0875e-08 prot_Q6UWM9 + pmet_HMR_6668 -> 4-oxo-9-cis-retinoyl-beta-glucuronide + UDP  (cytosol)
   Genes: UGT2A3

453. (No3) (HMR_6668No3)
   5.0875e-08 prot_Q9BY64 + pmet_HMR_6668 -> 4-oxo-9-cis-retinoyl-beta-glucuronide + UDP  (cytosol)
   Genes: UGT2B28

454. (No4) (HMR_6668No4)
   5.0875e-08 prot_Q6NUS8 + pmet_HMR_6668 -> 4-oxo-9-cis-retinoyl-beta-glucuronide + UDP  (cytosol)
   Genes: UGT3A1

455. (No5) (HMR_6668No5)
   5.0875e-08 prot_P06133 + pmet_HMR_6668 -> 4-oxo-9-cis-retinoyl-beta-glucuronide + UDP  (cytosol)
   Genes: UGT2B4

456. (No6) (HMR_6668No6)
   5.0875e-08 prot_P19224 + pmet_HMR_6668 -> 4-oxo-9-cis-retinoyl-beta-glucuronide + UDP  (cytosol)
   Genes: UGT1A6

457. (No7) (HMR_6668No7)
   5.0875e-08 prot_Q3SY77 + pmet_HMR_6668 -> 4-oxo-9-cis-retinoyl-beta-glucuronide + UDP  (cytosol)
   Genes: UGT3A2

458. (No8) (HMR_6668No8)
   5.0875e-08 prot_P16662 + pmet_HMR_6668 -> 4-oxo-9-cis-retinoyl-beta-glucuronide + UDP  (cytosol)
   Genes: UGT2B7

459. (No9) (HMR_6668No9)
   5.0875e-08 prot_Q9Y4X1 + pmet_HMR_6668 -> 4-oxo-9-cis-retinoyl-beta-glucuronide + UDP  (cytosol)
   Genes: UGT2A1

460. (No10) (HMR_6668No10)
   5.0875e-08 prot_P54855 + pmet_HMR_6668 -> 4-oxo-9-cis-retinoyl-beta-glucuronide + UDP  (cytosol)
   Genes: UGT2B15

461. (No11) (HMR_6668No11)
   5.0875e-08 prot_O75795 + pmet_HMR_6668 -> 4-oxo-9-cis-retinoyl-beta-glucuronide + UDP  (cytosol)
   Genes: UGT2B17

462. (No12) (HMR_6668No12)
   5.0875e-08 prot_O75310 + pmet_HMR_6668 -> 4-oxo-9-cis-retinoyl-beta-glucuronide + UDP  (cytosol)
   Genes: UGT2B11

463. (No13) (HMR_6668No13)
   5.0875e-08 prot_P35504 + pmet_HMR_6668 -> 4-oxo-9-cis-retinoyl-beta-glucuronide + UDP  (cytosol)
   Genes: UGT1A5

464. (No14) (HMR_6668No14)
   5.0875e-08 prot_O60656 + pmet_HMR_6668 -> 4-oxo-9-cis-retinoyl-beta-glucuronide + UDP  (cytosol)
   Genes: UGT1A9

465. (No15) (HMR_6668No15)
   5.0875e-08 prot_P22309 + pmet_HMR_6668 -> 4-oxo-9-cis-retinoyl-beta-glucuronide + UDP  (cytosol)
   Genes: UGT1A1

466. (No16) (HMR_6668No16)
   5.0875e-08 prot_Q9HAW9 + pmet_HMR_6668 -> 4-oxo-9-cis-retinoyl-beta-glucuronide + UDP  (cytosol)
   Genes: ENSG00000242366

467. (No17) (HMR_6668No17)
   5.0875e-08 prot_Q9HAW8 + pmet_HMR_6668 -> 4-oxo-9-cis-retinoyl-beta-glucuronide + UDP  (cytosol)
   Genes: UGT1A10

468. (No18) (HMR_6668No18)
   5.0875e-08 prot_P35503 + pmet_HMR_6668 -> 4-oxo-9-cis-retinoyl-beta-glucuronide + UDP  (cytosol)
   Genes: UGT1A3

469. (No19) (HMR_6668No19)
   5.0875e-08 prot_Q9HAW7 + pmet_HMR_6668 -> 4-oxo-9-cis-retinoyl-beta-glucuronide + UDP  (cytosol)
   Genes: UGT1A7

470. (No20) (HMR_6668No20)
   5.0875e-08 prot_P22310 + pmet_HMR_6668 -> 4-oxo-9-cis-retinoyl-beta-glucuronide + UDP  (cytosol)
   Genes: UGT1A4

471. (No2) (HMR_6646No2)
   pmet_HMR_6646 + 1.3959e-06 prot_P00352 -> 2 H+ + NADH + retinoate  (cytosol)
   Genes: ALDH1A1

472. (No1) (HMR_6648No1)
   H+ + NADPH + O2 + retinal + 0.00010808 prot_P05177 -> 4-OH-retinal + H2O + NADP+  (cytosol)
   Genes: CYP1A2

473. HMR_6692
   A2PE-H2 + FAD -> A2PE + FADH2  (cytosol)

474. HMR_6693
   A2PE + H2O -> H+ + N-retinylidene-N-retinylethanolamine + phosphatidate-LD-PE pool  (cytosol)

475. HMR_6694
   N-retinylidene-N-retinylethanolamine -> iso-A2E(13-cis)  (cytosol)

476. (reversible) (HMR_6694_REV)
   iso-A2E(13-cis) -> N-retinylidene-N-retinylethanolamine  (cytosol)

477. HMR_6695
   N-retinylidene-N-retinylethanolamine -> iso-A2E(11-cis)  (cytosol)

478. (reversible) (HMR_6695_REV)
   iso-A2E(11-cis) -> N-retinylidene-N-retinylethanolamine  (cytosol)

479. HMR_6697
   N-retinylidene-N-retinylethanolamine -> iso-A2E(9-cis)  (cytosol)

480. (reversible) (HMR_6697_REV)
   iso-A2E(9-cis) -> N-retinylidene-N-retinylethanolamine  (cytosol)

481. HMR_6699
   N-retinylidene-N-retinylethanolamine -> iso-A2E(9,13-di-cis)  (cytosol)

482. (reversible) (HMR_6699_REV)
   iso-A2E(9,13-di-cis) -> N-retinylidene-N-retinylethanolamine  (cytosol)

483. (reversible) (HMR_6693_REV)
   H+ + N-retinylidene-N-retinylethanolamine + phosphatidate-LD-PE pool -> A2PE + H2O  (cytosol)

484. (reversible) (HMR_6692_REV)
   A2PE + FADH2 -> A2PE-H2 + FAD  (cytosol)

485. (reversible) (No2) (HMR_6644_REVNo2)
   1.5288e-07 prot_Q92781 + pmet_HMR_6644_REV -> 9-cis-retinal + H+ + NADH  (cytosol)
   Genes: RDH5

486. (reversible) (No3) (HMR_6644_REVNo3)
   1.5288e-07 prot_O75452 + pmet_HMR_6644_REV -> 9-cis-retinal + H+ + NADH  (cytosol)
   Genes: RDH16

487. (reversible) (No4) (HMR_6644_REVNo4)
   0.00098155 prot_P12271 + pmet_HMR_6644_REV -> 9-cis-retinal + H+ + NADH  (cytosol)
   Genes: RLBP1

488. (reversible) (No5) (HMR_6644_REVNo5)
   1.1292e-06 prot_Q9BTZ2 + pmet_HMR_6644_REV -> 9-cis-retinal + H+ + NADH  (cytosol)
   Genes: DHRS4

489. (reversible) (No6) (HMR_6644_REVNo6)
   0.013889 prot_Q8N3Y7 + pmet_HMR_6644_REV -> 9-cis-retinal + H+ + NADH  (cytosol)
   Genes: SDR16C5

490. (reversible) (No7) (HMR_6644_REVNo7)
   1.5288e-07 prot_Q6PKH6 + pmet_HMR_6644_REV -> 9-cis-retinal + H+ + NADH  (cytosol)
   Genes: DHRS4L2

491. (reversible) (No8) (HMR_6644_REVNo8)
   0.00098155 prot_P10745 + pmet_HMR_6644_REV -> 9-cis-retinal + H+ + NADH  (cytosol)
   Genes: RBP3

492. HMR_6645
   retinol -> 13-cis-retinol  (cytosol)
   Genes: RBP2 or RBP1

493. (reversible) (HMR_8711_REV)
   retinol -> 11-cis-retinol  (cytosol)

494. (arm) (arm_HMR_6639)
   11-cis-retinol + PC-LD pool -> pmet_HMR_6639  (cytosol)
   Genes: DGAT2 or RBP2 or RBP1 or LRAT or AWAT2 or DGAT1 or AWAT1

495. (No1) (HMR_6639No1)
   1.4172e-07 prot_Q96PD7 + pmet_HMR_6639 -> 1-lysolecithin pool + retinyl-ester  (cytosol)
   Genes: DGAT2

496. (arm) (arm_HMR_6636)
   H2O + retinyl-ester -> pmet_HMR_6636  (cytosol)
   Genes: PNPLA4 or LIPE or PNPLA3 or LIPG or AADAC or DAGLA or RBP4 or CES5A or DAGLB or LIPC or CEL or CES3 or CES2 or PNLIP or PNPLA2 or LIPF or PNLIPRP1 or CES1 or PNLIPRP3 or PNLIPRP2

497. (No1) (HMR_6636No1)
   6.4107e-08 prot_P41247 + pmet_HMR_6636 -> H+ + retinol + fatty acid pool  (cytosol)
   Genes: PNPLA4

498. (arm) (arm_HMR_6630)
   NADP+ + retinol -> pmet_HMR_6630  (cytosol)
   Genes: RDH11 or DHRS9 or RDH8 or RDH10 or RDH12 or DHRS3

499. (No1) (HMR_6630No1)
   pmet_HMR_6630 + 0.00092593 prot_Q8TC12 -> H+ + NADPH + retinal  (cytosol)
   Genes: RDH11

500. (No2) (HMR_6630No2)
   pmet_HMR_6630 + 1.1067e-06 prot_Q9BPW9 -> H+ + NADPH + retinal  (cytosol)
   Genes: DHRS9

501. (No3) (HMR_6630No3)
   0.00092593 prot_Q8IZV5 + pmet_HMR_6630 -> H+ + NADPH + retinal  (cytosol)
   Genes: RDH10

502. (No4) (HMR_6630No4)
   1.1067e-06 prot_Q96NR8 + pmet_HMR_6630 -> H+ + NADPH + retinal  (cytosol)
   Genes: RDH12

503. (No5) (HMR_6630No5)
   pmet_HMR_6630 + 0.00092593 prot_O75911 -> H+ + NADPH + retinal  (cytosol)
   Genes: DHRS3

504. (arm) (arm_HMR_6631)
   NAD+ + retinol -> pmet_HMR_6631  (cytosol)
   Genes: HSD17B6 or RDH5 or ADHFE1 or SDR16C5 or ADH6 or ADH1A or ADH7 or ADH1B or ADH5 or ADH4 or ADH1C

505. (No1) (HMR_6631No1)
   0.00098155 prot_O14756 + pmet_HMR_6631 -> H+ + NADH + retinal  (cytosol)
   Genes: HSD17B6

506. (No2) (HMR_6631No2)
   pmet_HMR_6631 + 1.5288e-07 prot_Q92781 -> H+ + NADH + retinal  (cytosol)
   Genes: RDH5

507. (No3) (HMR_6631No3)
   1.5288e-07 prot_Q8IWW8 + pmet_HMR_6631 -> H+ + NADH + retinal  (cytosol)
   Genes: ADHFE1

508. (No4) (HMR_6631No4)
   0.013889 prot_Q8N3Y7 + pmet_HMR_6631 -> H+ + NADH + retinal  (cytosol)
   Genes: SDR16C5

509. (No5) (HMR_6631No5)
   0.00038742 prot_P28332 + pmet_HMR_6631 -> H+ + NADH + retinal  (cytosol)
   Genes: ADH6

510. (No6) (HMR_6631No6)
   0.00038742 prot_P07327 + pmet_HMR_6631 -> H+ + NADH + retinal  (cytosol)
   Genes: ADH1A

511. (No7) (HMR_6631No7)
   0.00038742 prot_P40394 + pmet_HMR_6631 -> H+ + NADH + retinal  (cytosol)
   Genes: ADH7

512. (No8) (HMR_6631No8)
   0.00038742 prot_P00325 + pmet_HMR_6631 -> H+ + NADH + retinal  (cytosol)
   Genes: ADH1B

513. (No9) (HMR_6631No9)
   1.5288e-07 prot_P11766 + pmet_HMR_6631 -> H+ + NADH + retinal  (cytosol)
   Genes: ADH5

514. (No10) (HMR_6631No10)
   0.00038742 prot_P08319 + pmet_HMR_6631 -> H+ + NADH + retinal  (cytosol)
   Genes: ADH4

515. (No11) (HMR_6631No11)
   0.00038742 prot_P00326 + pmet_HMR_6631 -> H+ + NADH + retinal  (cytosol)
   Genes: ADH1C

516. (No1) (HMR_6634No1)
   NADPH + O2 + retinol + 1.177e-05 prot_O43174 -> 4-oxoretinol + H+ + H2O + NADP+  (cytosol)
   Genes: CYP26A1

517. (arm) (arm_HMR_6635)
   PC-LD pool + retinol -> pmet_HMR_6635  (cytosol)
   Genes: DGAT2 or RBP2 or RBP1 or LRAT or AWAT2 or DGAT1 or AWAT1

518. (No1) (HMR_6635No1)
   1.4172e-07 prot_Q96PD7 + pmet_HMR_6635 -> 1-lysolecithin pool + retinyl-ester  (cytosol)
   Genes: DGAT2

519. (No1) (HMR_6637No1)
   H2O + retinyl-ester + 4.2735e-08 prot_Q16518 -> 11-cis-retinol + H+ + fatty acid pool  (cytosol)
   Genes: RPE65

520. (arm) (arm_HMR_6671)
   11-cis-retinol + palmitoyl-CoA -> pmet_HMR_6671  (cytosol)
   Genes: DGAT2 or LRAT or AWAT2 or DGAT1 or AWAT1

521. (No1) (HMR_6671No1)
   1.4172e-07 prot_Q96PD7 + pmet_HMR_6671 -> 11-cis-retinyl-palmitate + CoA  (cytosol)
   Genes: DGAT2

522. (reversible) (arm) (arm_HMR_6671_REV)
   11-cis-retinyl-palmitate + CoA -> pmet_HMR_6671_REV  (cytosol)
   Genes: DGAT2 or LRAT or AWAT2 or DGAT1 or AWAT1

523. (reversible) (No1) (HMR_6671_REVNo1)
   1.4172e-07 prot_Q96PD7 + pmet_HMR_6671_REV -> 11-cis-retinol + palmitoyl-CoA  (cytosol)
   Genes: DGAT2

524. (reversible) (arm) (arm_HMR_6638_REV)
   11-cis-retinol + NAD+ -> pmet_HMR_6638_REV  (cytosol)
   Genes: HSD17B6 or RDH5 or RDH16 or RLBP1 or DHRS4 or SDR16C5 or DHRS4L2 or RBP3

525. (reversible) (No1) (HMR_6638_REVNo1)
   0.00098155 prot_O14756 + pmet_HMR_6638_REV -> 11-cis-retinal + H+ + NADH  (cytosol)
   Genes: HSD17B6

526. (arm) (arm_HMR_8709)
   11-cis-retinal + H+ + NADPH -> pmet_HMR_8709  (cytosol)
   Genes: HSD17B6 or RDH5 or RDH16 or RLBP1 or DHRS4 or SDR16C5 or DHRS4L2 or RBP3

527. (No1) (HMR_8709No1)
   4.7893e-05 prot_O14756 + pmet_HMR_8709 -> 11-cis-retinol + NADP+  (cytosol)
   Genes: HSD17B6

528. (reversible) (arm) (arm_HMR_8709_REV)
   11-cis-retinol + NADP+ -> pmet_HMR_8709_REV  (cytosol)
   Genes: HSD17B6 or RDH5 or RDH16 or RLBP1 or DHRS4 or SDR16C5 or DHRS4L2 or RBP3

529. (reversible) (No1) (HMR_8709_REVNo1)
   4.7893e-05 prot_O14756 + pmet_HMR_8709_REV -> 11-cis-retinal + H+ + NADPH  (cytosol)
   Genes: HSD17B6

530. (reversible) (No2) (HMR_8709_REVNo2)
   1.1067e-06 prot_Q92781 + pmet_HMR_8709_REV -> 11-cis-retinal + H+ + NADPH  (cytosol)
   Genes: RDH5

531. (reversible) (No3) (HMR_8709_REVNo3)
   1.1067e-06 prot_O75452 + pmet_HMR_8709_REV -> 11-cis-retinal + H+ + NADPH  (cytosol)
   Genes: RDH16

532. (reversible) (No4) (HMR_8709_REVNo4)
   1.1292e-06 prot_P12271 + pmet_HMR_8709_REV -> 11-cis-retinal + H+ + NADPH  (cytosol)
   Genes: RLBP1

533. (reversible) (No5) (HMR_8709_REVNo5)
   1.1292e-06 prot_Q9BTZ2 + pmet_HMR_8709_REV -> 11-cis-retinal + H+ + NADPH  (cytosol)
   Genes: DHRS4

534. (reversible) (No6) (HMR_8709_REVNo6)
   0.013889 prot_Q8N3Y7 + pmet_HMR_8709_REV -> 11-cis-retinal + H+ + NADPH  (cytosol)
   Genes: SDR16C5

535. (reversible) (No7) (HMR_8709_REVNo7)
   1.1067e-06 prot_Q6PKH6 + pmet_HMR_8709_REV -> 11-cis-retinal + H+ + NADPH  (cytosol)
   Genes: DHRS4L2

536. (reversible) (No8) (HMR_8709_REVNo8)
   1.1292e-06 prot_P10745 + pmet_HMR_8709_REV -> 11-cis-retinal + H+ + NADPH  (cytosol)
   Genes: RBP3

537. (No2) (HMR_8709No2)
   1.5518e-06 prot_Q92781 + pmet_HMR_8709 -> 11-cis-retinol + NADP+  (cytosol)
   Genes: RDH5

538. (No3) (HMR_8709No3)
   1.5518e-06 prot_O75452 + pmet_HMR_8709 -> 11-cis-retinol + NADP+  (cytosol)
   Genes: RDH16

539. (No4) (HMR_8709No4)
   1.5518e-06 prot_P12271 + pmet_HMR_8709 -> 11-cis-retinol + NADP+  (cytosol)
   Genes: RLBP1

540. (No5) (HMR_8709No5)
   1.5518e-06 prot_Q9BTZ2 + pmet_HMR_8709 -> 11-cis-retinol + NADP+  (cytosol)
   Genes: DHRS4

541. (No6) (HMR_8709No6)
   0.013889 prot_Q8N3Y7 + pmet_HMR_8709 -> 11-cis-retinol + NADP+  (cytosol)
   Genes: SDR16C5

542. (No7) (HMR_8709No7)
   1.5518e-06 prot_Q6PKH6 + pmet_HMR_8709 -> 11-cis-retinol + NADP+  (cytosol)
   Genes: DHRS4L2

543. (No8) (HMR_8709No8)
   1.5518e-06 prot_P10745 + pmet_HMR_8709 -> 11-cis-retinol + NADP+  (cytosol)
   Genes: RBP3

544. (reversible) (No2) (HMR_6638_REVNo2)
   1.5288e-07 prot_Q92781 + pmet_HMR_6638_REV -> 11-cis-retinal + H+ + NADH  (cytosol)
   Genes: RDH5

545. (reversible) (No3) (HMR_6638_REVNo3)
   1.5288e-07 prot_O75452 + pmet_HMR_6638_REV -> 11-cis-retinal + H+ + NADH  (cytosol)
   Genes: RDH16

546. (reversible) (No4) (HMR_6638_REVNo4)
   0.00098155 prot_P12271 + pmet_HMR_6638_REV -> 11-cis-retinal + H+ + NADH  (cytosol)
   Genes: RLBP1

547. (reversible) (No5) (HMR_6638_REVNo5)
   1.1292e-06 prot_Q9BTZ2 + pmet_HMR_6638_REV -> 11-cis-retinal + H+ + NADH  (cytosol)
   Genes: DHRS4

548. (reversible) (No6) (HMR_6638_REVNo6)
   0.013889 prot_Q8N3Y7 + pmet_HMR_6638_REV -> 11-cis-retinal + H+ + NADH  (cytosol)
   Genes: SDR16C5

549. (reversible) (No7) (HMR_6638_REVNo7)
   1.5288e-07 prot_Q6PKH6 + pmet_HMR_6638_REV -> 11-cis-retinal + H+ + NADH  (cytosol)
   Genes: DHRS4L2

550. (reversible) (No8) (HMR_6638_REVNo8)
   0.00098155 prot_P10745 + pmet_HMR_6638_REV -> 11-cis-retinal + H+ + NADH  (cytosol)
   Genes: RBP3

551. (reversible) (No2) (HMR_6671_REVNo2)
   6.8757e-06 prot_O95237 + pmet_HMR_6671_REV -> 11-cis-retinol + palmitoyl-CoA  (cytosol)
   Genes: LRAT

552. (reversible) (No3) (HMR_6671_REVNo3)
   1.4172e-07 prot_Q6E213 + pmet_HMR_6671_REV -> 11-cis-retinol + palmitoyl-CoA  (cytosol)
   Genes: AWAT2

553. (reversible) (No4) (HMR_6671_REVNo4)
   1.4172e-07 prot_O75907 + pmet_HMR_6671_REV -> 11-cis-retinol + palmitoyl-CoA  (cytosol)
   Genes: DGAT1

554. (reversible) (No5) (HMR_6671_REVNo5)
   1.4172e-07 prot_Q58HT5 + pmet_HMR_6671_REV -> 11-cis-retinol + palmitoyl-CoA  (cytosol)
   Genes: AWAT1

555. (No2) (HMR_6671No2)
   6.8757e-06 prot_O95237 + pmet_HMR_6671 -> 11-cis-retinyl-palmitate + CoA  (cytosol)
   Genes: LRAT

556. (No3) (HMR_6671No3)
   1.4172e-07 prot_Q6E213 + pmet_HMR_6671 -> 11-cis-retinyl-palmitate + CoA  (cytosol)
   Genes: AWAT2

557. (No4) (HMR_6671No4)
   1.4172e-07 prot_O75907 + pmet_HMR_6671 -> 11-cis-retinyl-palmitate + CoA  (cytosol)
   Genes: DGAT1

558. (No5) (HMR_6671No5)
   1.4172e-07 prot_Q58HT5 + pmet_HMR_6671 -> 11-cis-retinyl-palmitate + CoA  (cytosol)
   Genes: AWAT1

559. (No2) (HMR_6635No2)
   pmet_HMR_6635 + 1.4172e-07 prot_P50120 -> 1-lysolecithin pool + retinyl-ester  (cytosol)
   Genes: RBP2

560. (No3) (HMR_6635No3)
   pmet_HMR_6635 + 1.4172e-07 prot_P09455 -> 1-lysolecithin pool + retinyl-ester  (cytosol)
   Genes: RBP1

561. (No4) (HMR_6635No4)
   pmet_HMR_6635 + 6.8757e-06 prot_O95237 -> 1-lysolecithin pool + retinyl-ester  (cytosol)
   Genes: LRAT

562. (No5) (HMR_6635No5)
   pmet_HMR_6635 + 1.4172e-07 prot_Q6E213 -> 1-lysolecithin pool + retinyl-ester  (cytosol)
   Genes: AWAT2

563. (No6) (HMR_6635No6)
   1.4172e-07 prot_O75907 + pmet_HMR_6635 -> 1-lysolecithin pool + retinyl-ester  (cytosol)
   Genes: DGAT1

564. (No7) (HMR_6635No7)
   pmet_HMR_6635 + 1.4172e-07 prot_Q58HT5 -> 1-lysolecithin pool + retinyl-ester  (cytosol)
   Genes: AWAT1

565. (arm) (arm_HMR_6640)
   retinol -> pmet_HMR_6640  (cytosol)
   Genes: RPP14 or SCARF2

566. (No1) (HMR_6640No1)
   4.4948e-05 prot_O95059 + pmet_HMR_6640 -> anhydroretinol + H2O  (cytosol)
   Genes: RPP14

567. (No2) (HMR_6640No2)
   4.4948e-05 prot_Q96GP6 + pmet_HMR_6640 -> anhydroretinol + H2O  (cytosol)
   Genes: SCARF2

568. (No1) (HMR_6641No1)
   H+ + NADPH + O2 + retinol + 1.177e-05 prot_Q9NR63 -> 4-hydroxyvitamin A1 + H2O + NADP+  (cytosol)
   Genes: CYP26B1

569. (No2) (HMR_6636No2)
   3.4722e-07 prot_Q05469 + pmet_HMR_6636 -> H+ + retinol + fatty acid pool  (cytosol)
   Genes: LIPE

570. (No3) (HMR_6636No3)
   6.4107e-08 prot_Q9NST1 + pmet_HMR_6636 -> H+ + retinol + fatty acid pool  (cytosol)
   Genes: PNPLA3

571. (No4) (HMR_6636No4)
   6.4107e-08 prot_Q9Y5X9 + pmet_HMR_6636 -> H+ + retinol + fatty acid pool  (cytosol)
   Genes: LIPG

572. (No5) (HMR_6636No5)
   6.4107e-08 prot_P22760 + pmet_HMR_6636 -> H+ + retinol + fatty acid pool  (cytosol)
   Genes: AADAC

573. (No6) (HMR_6636No6)
   4.2735e-08 prot_Q9Y4D2 + pmet_HMR_6636 -> H+ + retinol + fatty acid pool  (cytosol)
   Genes: DAGLA

574. (No7) (HMR_6636No7)
   pmet_HMR_6636 + 4.2735e-08 prot_P02753 -> H+ + retinol + fatty acid pool  (cytosol)
   Genes: RBP4

575. (No8) (HMR_6636No8)
   4.2669e-07 prot_Q6NT32 + pmet_HMR_6636 -> H+ + retinol + fatty acid pool  (cytosol)
   Genes: CES5A

576. (No9) (HMR_6636No9)
   4.2735e-08 prot_Q8NCG7 + pmet_HMR_6636 -> H+ + retinol + fatty acid pool  (cytosol)
   Genes: DAGLB

577. (No10) (HMR_6636No10)
   6.4107e-08 prot_P11150 + pmet_HMR_6636 -> H+ + retinol + fatty acid pool  (cytosol)
   Genes: LIPC

578. (No11) (HMR_6636No11)
   4.2669e-07 prot_Q6UWW8 + pmet_HMR_6636 -> H+ + retinol + fatty acid pool  (cytosol)
   Genes: CES3

579. (No12) (HMR_6636No12)
   4.2735e-08 prot_O00748 + pmet_HMR_6636 -> H+ + retinol + fatty acid pool  (cytosol)
   Genes: CES2

580. (No13) (HMR_6636No13)
   6.4107e-08 prot_P16233 + pmet_HMR_6636 -> H+ + retinol + fatty acid pool  (cytosol)
   Genes: PNLIP

581. (No14) (HMR_6636No14)
   6.4107e-08 prot_Q96AD5 + pmet_HMR_6636 -> H+ + retinol + fatty acid pool  (cytosol)
   Genes: PNPLA2

582. (No15) (HMR_6636No15)
   6.4107e-08 prot_P07098 + pmet_HMR_6636 -> H+ + retinol + fatty acid pool  (cytosol)
   Genes: LIPF

583. (No16) (HMR_6636No16)
   4.2735e-08 prot_P54315 + pmet_HMR_6636 -> H+ + retinol + fatty acid pool  (cytosol)
   Genes: PNLIPRP1

584. (No17) (HMR_6636No17)
   4.2735e-08 prot_P23141 + pmet_HMR_6636 -> H+ + retinol + fatty acid pool  (cytosol)
   Genes: CES1

585. (No18) (HMR_6636No18)
   6.4107e-08 prot_Q17RR3 + pmet_HMR_6636 -> H+ + retinol + fatty acid pool  (cytosol)
   Genes: PNLIPRP3

586. (No19) (HMR_6636No19)
   6.4107e-08 prot_P54317 + pmet_HMR_6636 -> H+ + retinol + fatty acid pool  (cytosol)
   Genes: PNLIPRP2

587. (No2) (HMR_6639No2)
   1.4172e-07 prot_P50120 + pmet_HMR_6639 -> 1-lysolecithin pool + retinyl-ester  (cytosol)
   Genes: RBP2

588. (No3) (HMR_6639No3)
   1.4172e-07 prot_P09455 + pmet_HMR_6639 -> 1-lysolecithin pool + retinyl-ester  (cytosol)
   Genes: RBP1

589. (No4) (HMR_6639No4)
   6.8757e-06 prot_O95237 + pmet_HMR_6639 -> 1-lysolecithin pool + retinyl-ester  (cytosol)
   Genes: LRAT

590. (No5) (HMR_6639No5)
   1.4172e-07 prot_Q6E213 + pmet_HMR_6639 -> 1-lysolecithin pool + retinyl-ester  (cytosol)
   Genes: AWAT2

591. (No6) (HMR_6639No6)
   1.4172e-07 prot_O75907 + pmet_HMR_6639 -> 1-lysolecithin pool + retinyl-ester  (cytosol)
   Genes: DGAT1

592. (No7) (HMR_6639No7)
   1.4172e-07 prot_Q58HT5 + pmet_HMR_6639 -> 1-lysolecithin pool + retinyl-ester  (cytosol)
   Genes: AWAT1

593. (No2) (HMR_6638No2)
   5.4466e-07 prot_Q92781 + pmet_HMR_6638 -> 11-cis-retinol + NAD+  (cytosol)
   Genes: RDH5

594. (No3) (HMR_6638No3)
   pmet_HMR_6638 + 5.4466e-07 prot_O75452 -> 11-cis-retinol + NAD+  (cytosol)
   Genes: RDH16

595. (No4) (HMR_6638No4)
   pmet_HMR_6638 + 0.0004067 prot_P12271 -> 11-cis-retinol + NAD+  (cytosol)
   Genes: RLBP1

596. (No5) (HMR_6638No5)
   1.1292e-06 prot_Q9BTZ2 + pmet_HMR_6638 -> 11-cis-retinol + NAD+  (cytosol)
   Genes: DHRS4

597. (No6) (HMR_6638No6)
   0.013889 prot_Q8N3Y7 + pmet_HMR_6638 -> 11-cis-retinol + NAD+  (cytosol)
   Genes: SDR16C5

598. (No7) (HMR_6638No7)
   pmet_HMR_6638 + 5.4466e-07 prot_Q6PKH6 -> 11-cis-retinol + NAD+  (cytosol)
   Genes: DHRS4L2

599. (No8) (HMR_6638No8)
   pmet_HMR_6638 + 0.0004067 prot_P10745 -> 11-cis-retinol + NAD+  (cytosol)
   Genes: RBP3